Organism: Meinhardsimonia xiamenensis. Proteins placed by automatic annotation (unreviewed entries).

Sub-pathway: glycine from L-threonine
Step 1 of 2: L-threonine 3-dehydrogenase (EC 1.1.1.103). Genes: tdh (SAMN05216257_10757, A0A1G9GEJ0)
  L-threonine + NAD(+) = (2S)-2-amino-3-oxobutanoate + NADH + H(+) [RHEA:13161]
Step 2 of 2: glycine C-acetyltransferase (EC 2.3.1.29). Genes: kbl (SAMN05216257_10756, A0A1G9GEP5)
  glycine + acetyl-CoA = (2S)-2-amino-3-oxobutanoate + CoA [RHEA:20736]

Pathway: L-threonine degradation via oxydo-reductase pathway (amino-acid degradation) in Meinhardsimonia xiamenensis.
